Organism: Testicularia cyperi. Proteins placed by automatic annotation (unreviewed entries).

Sub-pathway: L-serine from 3-phospho-D-glycerate
Step 2 of 3: phosphoserine transaminase (EC 2.6.1.52). Genes: BCV70DRAFT_200911 (A0A317XN82)
  O-phospho-L-serine + 2-oxoglutarate = 3-phosphooxypyruvate + L-glutamate [RHEA:14329]
  4-(phosphooxy)-L-threonine + 2-oxoglutarate = (R)-3-hydroxy-2-oxo-4-phosphooxybutanoate + L-glutamate [RHEA:16573]

Pathway: L-serine biosynthesis (amino-acid biosynthesis) in Testicularia cyperi.
